EMBL GEMs Pseudomonas indica NBRC 103045: Lysine metabolism
Organism: Pseudomonas indica NBRC 103045
16 reactions and 9 genes.
The model file names no subsystems; reactions are grouped by the subsystem or pathway that their identifiers have in BiGG, VMH, KEGG or MetaCyc, so a group may be only a fragment of its pathway.

1. Lysine oxygenase, EC 1.13.12.2
   L-Lysine + O2 => CO2 + H+ + H2O + 5-Aminopentanamide  (cytosol)

2. APENTAMAH, EC 3.5.1.30
   H2O + 5-Aminopentanamide => 5-Aminopentanoate + Ammonia  (cytosol)
   Genes: WP_084335733.1

3. 5-aminopentanoate:2-oxoglutarate aminotransferase, EC 2.6.1.48
   2-Oxoglutarate + 5-Aminopentanoate <=> L-Glutamate + 5-Oxopentanoate  (cytosol)
   Genes: WP_084339282.1

4. 2 aminoadipate transaminase, EC 2.6.1.39
   L-Glutamate + 2 Oxoadipate <=> 2-Oxoglutarate + L 2 Aminoadipate  (cytosol)

5. D Lysine2 oxoglutarate aminotransferase
   2-Oxoglutarate + D-Lysine <=> D-Glutamate + 6-Amino-2-oxohexanoate  (cytosol)

6. PPD2CSPp spontaneous cyclization reaction
   6-Amino-2-oxohexanoate <=> H2O + Delta1-Piperideine-2-carboxylate  (cytosol)

7. L PipecolateNADP 2 oxidoreductase, EC 1.5.1.21
   H+ + NADPH + Delta1-Piperideine-2-carboxylate => NADP+ + L-Pipecolate  (cytosol)

8. L Pipecolateoxygen 1 6 oxidoreductase, EC 1.5.3.7
   O2 + L-Pipecolate => H+ + Hydrogen peroxide + 2,3,4,5-Tetrahydropyridine-2-carboxylate  (cytosol)
   Genes: WP_084338730.1

9. AAPSAS, EC 1.2.1.31, 1.4.1.18
   H+ + H2O + 2,3,4,5-Tetrahydropyridine-2-carboxylate <=> L 2 Aminoadipate 6 semialdehyde  (cytosol)

10. L-aminoadipate-semialdehyde dehydrogenase (NADH), EC 1.2.1.31
   H2O + NAD+ + L 2 Aminoadipate 6 semialdehyde => 2 H+ + NADH + L 2 Aminoadipate  (cytosol)
   Genes: WP_084338694.1

11. Glutarate-semialdehyde:NAD+ oxidoreductase, EC 1.2.1.20
   H2O + NAD+ + 5-Oxopentanoate => 2 H+ + NADH + Glutarate  (cytosol)
   Genes: WP_084335705.1 or WP_084339281.1

12. Glutaryl-CoA synthetase, EC 6.2.1.6
   ATP + CoA + Glutarate => ADP + Phosphate + Glutaryl-CoA  (cytosol)

13. Glutaryl-CoA dehydrogenase (citosol), EC 1.3.99.7
   FAD + H+ + Glutaryl-CoA => Crotonoyl-CoA + CO2 + FADH2  (cytosol)
   Genes: WP_084338682.1

14. Lysine racemase, EC 5.1.1.9
   L-Lysine <=> D-Lysine  (cytosol)

15. 2 Oxoadipatelipoamde 2 oxidoreductase decarboxylating and acceptor succinylating, EC 1.2.4.2
   H+ + 2 Oxoadipate + Lipoamide => CO2 + S-Glutaryldihydrolipoamide  (cytosol)
   Genes: WP_084333827.1

16. Glutaryl CoAdihydrolipoamide S succinyltransferase, EC 2.3.1.61
   CoA + S-Glutaryldihydrolipoamide => Dihydrolipoamide + Glutaryl-CoA  (cytosol)
   Genes: WP_084333828.1